Glyoxylate and dicarboxylate metabolism - Candidatus Mycoplasma mahonii
KEGG pathway mmah00630
Organism: Candidatus Mycoplasma mahonii (Prokaryotes > Bacteria > Mycoplasmatota > Mycoplasma)
Projected from a reference pathway through KEGG orthologs, so not all of it need apply to this organism.
Only part of this genome's gene assignments is listed here.
Class: Metabolism > Carbohydrate metabolism

## Reactions
* Glycine => Ammonia. Glycine + Tetrahydrofolate + NAD+ <=> 5,10-Methylenetetrahydrofolate + Ammonia + CO2 + NADH + H+ (R01221, EC 1.4.1.27). Catalysed by dihydrolipoyl dehydrogenase: lpdA (O3I44_00005).
